Phosphatidylglycerol biosynthesis in Zoogloea dura

Class: Phospholipid metabolism. Proteins placed by automatic annotation (unreviewed entries).

Sub-pathway: phosphatidylglycerol from CDP-diacylglycerol
Step 2 of 2: phosphatidylglycerophosphatase (EC 3.1.3.27). Genes: HHL15_11025 (A0A848G4U0)
  a 1,2-diacyl-sn-glycero-3-phospho-(1'-sn-glycero-3'-phosphate) + H2O = a 1,2-diacyl-sn-glycero-3-phospho-(1'-sn-glycerol) + phosphate [RHEA:33751]
